Lipid IV(A) biosynthesis in Rhodanobacter denitrificans

Class: Glycolipid biosynthesis. Proteins placed by automatic annotation (unreviewed entries).

Sub-pathway: lipid IV(A) from (3R)-3-hydroxytetradecanoyl-[acyl-carrier-protein] and UDP-N-acetyl-alpha-D-glucosamine
Step 1 of 6: acyl-[acyl-carrier-protein]--UDP-N-acetylglucosamine O-acyltransferase (EC 2.3.1.129). Genes: lpxA (R2APBS1_1031, M4NE39), lpxA (DEO45_05395, A0A368KGY2)
  a (3R)-hydroxyacyl-[ACP] + UDP-N-acetyl-alpha-D-glucosamine = a UDP-3-O-[(3R)-3-hydroxyacyl]-N-acetyl-alpha-D-glucosamine + holo-[ACP] [RHEA:67812]
Step 2 of 6: UDP-3-O-acyl-N-acetylglucosamine deacetylase (EC 3.5.1.108). Genes: lpxC (R2APBS1_3263, M4NS12), lpxC (DEO45_11725, A0A368KFM0)
  a UDP-3-O-[(3R)-3-hydroxyacyl]-N-acetyl-alpha-D-glucosamine + H2O = a UDP-3-O-[(3R)-3-hydroxyacyl]-alpha-D-glucosamine + acetate [RHEA:67816]
Step 4 of 6: UDP-2,3-diacylglucosamine diphosphatase (EC 3.6.1.54). Genes: lpxH (R2APBS1_2614, M4NHW6), lpxH (DEO45_14930, A0A368KA44)
  UDP-2-N,3-O-bis[(3R)-3-hydroxytetradecanoyl]-alpha-D-glucosamine + H2O = 2-N,3-O-bis[(3R)-3-hydroxytetradecanoyl]-alpha-D-glucosaminyl 1-phosphate + UMP + 2 H(+) [RHEA:25213]
Step 6 of 6: tetraacyldisaccharide 4'-kinase (EC 2.7.1.130). Genes: lpxK (R2APBS1_2365, M4NP94), lpxK (DEO45_03945, A0A368KJP4)
  a lipid A disaccharide + ATP = a lipid IVA + ADP + H(+) [RHEA:67840]
